# Carbohydrate metabolism > nucleotide sugar biosynthesis > GDP-L-fucose biosynthesis > salvage biosynthesis > bifunctional L-fucokinase and GDP-L-fucose pyrophosphorylase

Organism: Oryza sativa Japonica Group
Source: MapMan bin assignment (MapMan store resource 541)

Genes assigned to this bin (1):
- LOC4331392 (bifunctional fucokinase/fucose pyrophosphorylase)

Identifier: 3.13.2.2.1
Parent bin: Carbohydrate metabolism > nucleotide sugar biosynthesis > GDP-L-fucose biosynthesis > salvage biosynthesis
